Histidine biosynthesis in Coxiella burnetii Dugway 5J108-111

Genome GCF_000017105.1 (Gammaproteobacteria); 3 of 11 orthologous groups present.

- PrsA, Phosphoribosylpyrophosphate synthetase (COG0462; EC 2.7.6.1): CBUD_RS00300 (WP_005770178.1, 319 aa)
- HisB1/GmhB, Histidinol phosphatase, HAD superfamily (COG0241; EC 3.1.3.15): CBUD_RS03455 (WP_005771866.1, 181 aa), CBUD_RS10430 (WP_005769732.1, 184 aa)
- HIS2, Histidinol phosphatase, PHP family (COG1387; EC 3.1.3.15): CBUD_RS07950 (WP_010957611.1, 594 aa)
Not found in this genome: HisG (COG0040), HisI2 (COG0140), HisI1 (COG0139), HisA (COG0106), HisF (COG0107), HisH (COG0118), HisB2 (COG0131), HisD (COG0141)
